L-lysine biosynthesis via AAA pathway in Winogradskyella psychrotolerans RS-3

Class: Amino-acid biosynthesis. Proteins placed by automatic annotation (unreviewed entries).

Sub-pathway: L-lysine from L-alpha-aminoadipate (fungal route)
Step 3 of 3: saccharopine dehydrogenase (NAD(+), L-lysine-forming) (EC 1.5.1.7). Genes: ADIWIN_2096 (S7XAH1)
  L-saccharopine + NAD(+) + H2O = L-lysine + 2-oxoglutarate + NADH + H(+) [RHEA:12440]
